Organism: Marinitoga piezophila KA3. Proteins placed by automatic annotation (unreviewed entries).

Sub-pathway: 1-deoxy-D-xylulose 5-phosphate from D-glyceraldehyde 3-phosphate and pyruvate
Step 1 of 1: 1-deoxy-D-xylulose-5-phosphate synthase (EC 2.2.1.7). Genes: dxs (Marpi_0237, H2J3P5)
  D-glyceraldehyde 3-phosphate + pyruvate + H(+) = 1-deoxy-D-xylulose 5-phosphate + CO2 [RHEA:12605]

Pathway: 1-deoxy-D-xylulose 5-phosphate biosynthesis (metabolic intermediate biosynthesis) in Marinitoga piezophila KA3.
